MapMan bin: RNA processing > RNA modification > tRNA maturation > tRNA methylation > tRNA guanine-methyltransferase (TRM3)
Species: Oryza sativa Japonica Group
Database: MapMan bin assignment (MapMan store resource 541)
Identifier: 16.2.4.12.8
Parent bin: RNA processing > RNA modification > tRNA maturation > tRNA methylation

Genes assigned to this bin (1):
- LOC4331280 (uncharacterized LOC4331280)
